IMP biosynthesis via de novo pathway in Paralcaligenes ureilyticus

Class: Purine metabolism. Proteins placed by automatic annotation (unreviewed entries).

Sub-pathway: IMP from 5-formamido-1-(5-phospho-D-ribosyl)imidazole-4-carboxamide
Step 1 of 1: IMP cyclohydrolase (EC 3.5.4.10); phosphoribosylaminoimidazolecarboxamide formyltransferase (EC 2.1.2.3). Genes: purH (EDC26_12114, A0A4R3LQE1)
  IMP + H2O = 5-formamido-1-(5-phospho-D-ribosyl)imidazole-4-carboxamide [RHEA:18445]
  (6R)-10-formyltetrahydrofolate + 5-amino-1-(5-phospho-beta-D-ribosyl)imidazole-4-carboxamide = 5-formamido-1-(5-phospho-D-ribosyl)imidazole-4-carboxamide + (6S)-5,6,7,8-tetrahydrofolate [RHEA:22192]

Sub-pathway: N(1)-(5-phospho-D-ribosyl)glycinamide from 5-phospho-alpha-D-ribose 1-diphosphate
Step 1 of 2: amidophosphoribosyltransferase (EC 2.4.2.14). Genes: purF (EDC26_12811, A0A4R3LLZ7)
  5-phospho-beta-D-ribosylamine + L-glutamate + diphosphate = 5-phospho-alpha-D-ribose 1-diphosphate + L-glutamine + H2O [RHEA:14905]
Step 2 of 2: phosphoribosylamine--glycine ligase (EC 6.3.4.13). Genes: purD (EDC26_11782, A0A4R3LSK4)
  5-phospho-beta-D-ribosylamine + glycine + ATP = N(1)-(5-phospho-beta-D-ribosyl)glycinamide + ADP + phosphate + H(+) [RHEA:17453]

Sub-pathway: N(2)-formyl-N(1)-(5-phospho-D-ribosyl)glycinamide from N(1)-(5-phospho-D-ribosyl)glycinamide (10-formyl THF route)
Step 1 of 1: phosphoribosylglycinamide formyltransferase 1 (EC 2.1.2.2). Genes: purN (EDC26_11279, A0A4R3LWF9)
  N(1)-(5-phospho-beta-D-ribosyl)glycinamide + (6R)-10-formyltetrahydrofolate = N(2)-formyl-N(1)-(5-phospho-beta-D-ribosyl)glycinamide + (6S)-5,6,7,8-tetrahydrofolate + H(+) [RHEA:15053]

Sub-pathway: 5-amino-1-(5-phospho-D-ribosyl)imidazole from N(2)-formyl-N(1)-(5-phospho-D-ribosyl)glycinamide
Step 1 of 2: phosphoribosylformylglycinamidine synthase (EC 6.3.5.3). Genes: purL (EDC26_11859, A0A4R3LQM9)
  N(2)-formyl-N(1)-(5-phospho-beta-D-ribosyl)glycinamide + L-glutamine + ATP + H2O = 2-formamido-N(1)-(5-O-phospho-beta-D-ribosyl)acetamidine + L-glutamate + ADP + phosphate + H(+) [RHEA:17129]
Step 2 of 2: phosphoribosylformylglycinamidine cyclo-ligase (EC 6.3.3.1). Genes: purM (EDC26_10379, A0A4R3M7K1)
  2-formamido-N(1)-(5-O-phospho-beta-D-ribosyl)acetamidine + ATP = 5-amino-1-(5-phospho-beta-D-ribosyl)imidazole + ADP + phosphate + H(+) [RHEA:23032]

Sub-pathway: 5-amino-1-(5-phospho-D-ribosyl)imidazole-4-carboxylate from 5-amino-1-(5-phospho-D-ribosyl)imidazole (N5-CAIR route)
Step 1 of 2: 5-(carboxyamino)imidazole ribonucleotide synthase (EC 6.3.4.18). Genes: purK (EDC26_11050, A0A4R3LXD5)
  5-amino-1-(5-phospho-beta-D-ribosyl)imidazole + hydrogencarbonate + ATP = 5-carboxyamino-1-(5-phospho-D-ribosyl)imidazole + ADP + phosphate + 2 H(+) [RHEA:19317]
Step 2 of 2: 5-(carboxyamino)imidazole ribonucleotide mutase (EC 5.4.99.18). Genes: purE (EDC26_11051, A0A4R3LXF8)
  5-carboxyamino-1-(5-phospho-D-ribosyl)imidazole + H(+) = 5-amino-1-(5-phospho-D-ribosyl)imidazole-4-carboxylate [RHEA:13193]

Sub-pathway: 5-amino-1-(5-phospho-D-ribosyl)imidazole-4-carboxamide from 5-amino-1-(5-phospho-D-ribosyl)imidazole-4-carboxylate
Step 1 of 2: phosphoribosylaminoimidazolesuccinocarboxamide synthase (EC 6.3.2.6). Genes: purC (EDC26_11052, A0A4R3LXG9)
  5-amino-1-(5-phospho-D-ribosyl)imidazole-4-carboxylate + L-aspartate + ATP = (2S)-2-[5-amino-1-(5-phospho-beta-D-ribosyl)imidazole-4-carboxamido]succinate + ADP + phosphate + 2 H(+) [RHEA:22628]
Step 2 of 2: adenylosuccinate lyase (EC 4.3.2.2). Genes: EDC26_11755 (A0A4R3LTA7)
  (2S)-2-[5-amino-1-(5-phospho-beta-D-ribosyl)imidazole-4-carboxamido]succinate = 5-amino-1-(5-phospho-beta-D-ribosyl)imidazole-4-carboxamide + fumarate [RHEA:23920]
  N(6)-(1,2-dicarboxyethyl)-AMP = fumarate + AMP [RHEA:16853]

Sub-pathway: formate from 10-formyl-5,6,7,8-tetrahydrofolate
Step 1 of 1: formyltetrahydrofolate deformylase (EC 3.5.1.10). Genes: purU (EDC26_11022, A0A4R3LXE3), purU (EDC26_10155, A0A4R3MGR0), purU (EDC26_101157, A0A4R3MH02)
  (6R)-10-formyltetrahydrofolate + H2O = (6S)-5,6,7,8-tetrahydrofolate + formate + H(+) [RHEA:19833]
